# Amino sugar and nucleotide sugar metabolism - Citrobacter telavivensis
KEGG pathway ctel00520
Organism: Citrobacter telavivensis (Prokaryotes > Bacteria > Enterobacteria > Citrobacter)
The steps and any description are KEGG's general ones. This genome's genes are matched to them by orthology.
Class: Metabolism > Glycan biosynthesis and metabolism

UDP-MurNAc biosynthesis, Fru-6P => UDP-MurNAc (module M00995, complete in this genome)
(1) D-Fructose 6-phosphate => D-Glucosamine 6-phosphate. L-Glutamine + D-Fructose 6-phosphate <=> L-Glutamate + D-Glucosamine 6-phosphate (R00768, EC 2.6.1.16). Catalysed by glutamine---fructose-6-phosphate transaminase (isomerizing): glmS (GBC03_04445).
(2) D-Glucosamine 6-phosphate <=> alpha-D-Glucosamine 1-phosphate. alpha-D-Glucosamine 1-phosphate <=> D-Glucosamine 6-phosphate (R02060, EC 5.4.2.10). Catalysed by phosphoglucosamine mutase: glmM (GBC03_28105).
(3) alpha-D-Glucosamine 1-phosphate => N-Acetyl-alpha-D-glucosamine 1-phosphate. Acetyl-CoA + alpha-D-Glucosamine 1-phosphate <=> CoA + N-Acetyl-alpha-D-glucosamine 1-phosphate (R05332, EC 2.3.1.157). Catalysed by bifunctional UDP-N-acetylglucosamine pyrophosphorylase / glucosamine-1-phosphate N-acetyltransferase: glmU (GBC03_04450).
(4) N-Acetyl-alpha-D-glucosamine 1-phosphate => UDP-N-acetyl-alpha-D-glucosamine. UTP + N-Acetyl-alpha-D-glucosamine 1-phosphate <=> Diphosphate + UDP-N-acetyl-alpha-D-glucosamine (R00416, EC 2.7.7.23). Catalysed by bifunctional UDP-N-acetylglucosamine pyrophosphorylase / glucosamine-1-phosphate N-acetyltransferase: glmU.
(5) UDP-N-acetyl-alpha-D-glucosamine => UDP-N-acetyl-3-(1-carboxyvinyl)-D-glucosamine. Phosphoenolpyruvate + UDP-N-acetyl-alpha-D-glucosamine <=> UDP-N-acetyl-3-(1-carboxyvinyl)-D-glucosamine + Orthophosphate (R00660, EC 2.5.1.7). Catalysed by UDP-N-acetylglucosamine 1-carboxyvinyltransferase: murA (GBC03_28170).
(6) UDP-N-acetyl-3-(1-carboxyvinyl)-D-glucosamine => UDP-N-acetylmuramate. UDP-N-acetylmuramate + NAD+ <=> UDP-N-acetyl-3-(1-carboxyvinyl)-D-glucosamine + NADH + H+ (R03191, EC 1.3.1.98). Catalysed by UDP-N-acetylmuramate dehydrogenase: murB (GBC03_06075). Alternatively: UDP-N-acetylmuramate + NADP+ <=> UDP-N-acetyl-3-(1-carboxyvinyl)-D-glucosamine + NADPH + H+ (R03192, EC 1.3.1.98). Catalysed by UDP-N-acetylmuramate dehydrogenase: murB.

UDP-Glc biosynthesis, Glc => UDP-Glc (module M00549, complete in this genome)
(1) alpha-D-Glucose => alpha-D-Glucose 6-phosphate. ATP + alpha-D-Glucose <=> ADP + alpha-D-Glucose 6-phosphate (R01786, EC 2.7.1.2). Catalysed by glucokinase: GBC03_12040.
(2) alpha-D-Glucose 6-phosphate <=> D-Glucose 1-phosphate. D-Glucose 1-phosphate <=> alpha-D-Glucose 6-phosphate (R00959, EC 5.4.2.2). Catalysed by phosphoglucomutase: GBC03_22510.
(3) D-Glucose 1-phosphate <=> UDP-glucose. UTP + D-Glucose 1-phosphate <=> Diphosphate + UDP-glucose (R00289, EC 2.7.7.9). Catalysed by UTP--glucose-1-phosphate uridylyltransferase: galF (GBC03_14015), galU (GBC03_16275).

GDP-Man biosynthesis, Fru-6P => GDP-Man (module M01000, complete in this genome)
(1) D-Fructose 6-phosphate <=> D-Mannose 6-phosphate. D-Mannose 6-phosphate <=> D-Fructose 6-phosphate (R00772, EC 5.3.1.8). Catalysed by mannose-6-phosphate isomerase: manA (GBC03_17995).
(2) D-Mannose 6-phosphate <=> D-Mannose 1-phosphate (R01818, EC 5.4.2.8). Catalysed by phosphomannomutase: cpsG (GBC03_13985), GBC03_14070.
(3) D-Mannose 1-phosphate <=> GDP-mannose. GTP + D-Mannose 1-phosphate <=> Diphosphate + GDP-mannose (R00885, EC 2.7.7.13). Catalysed by mannose-1-phosphate guanylyltransferase: cpsB (GBC03_13980), GBC03_14060.

UDP-Gal biosynthesis, Gal => UDP-Gal (module M00554, complete in this genome)
(1) alpha-D-Galactose => alpha-D-Galactose 1-phosphate. ATP + alpha-D-Galactose <=> ADP + alpha-D-Galactose 1-phosphate (R01092, EC 2.7.1.6). Catalysed by galactokinase: galK (GBC03_21835).
(2) alpha-D-Galactose 1-phosphate <=> UDP-alpha-D-galactose. UDP-glucose + alpha-D-Galactose 1-phosphate <=> D-Glucose 1-phosphate + UDP-alpha-D-galactose (R00955, EC 2.7.7.12). Catalysed by UDPglucose--hexose-1-phosphate uridylyltransferase: galT (GBC03_21830).

Further reactions
  1,6-Anhydro-N-acetyl-beta-muramate => N-Acetylmuramic acid 6-phosphate. ATP + 1,6-Anhydro-N-acetyl-beta-muramate + H2O <=> ADP + N-Acetylmuramic acid 6-phosphate (R12755, EC 2.7.1.170). Catalysed by anhydro-N-acetylmuramic acid kinase: anmK (GBC03_18110).
  UDP-glucose => UDP-glucuronate. UDP-glucose + H2O + 2 NAD+ <=> UDP-glucuronate + 2 NADH + 2 H+ (R00286, EC 1.1.1.22). Catalysed by UDPglucose 6-dehydrogenase: GBC03_14085.
  N-Acetyl-D-glucosamine => N-Acetyl-D-glucosamine 6-phosphate. ATP + N-Acetyl-D-glucosamine <=> ADP + N-Acetyl-D-glucosamine 6-phosphate (R01201, EC 2.7.1.59). Catalysed by N-acetylglucosamine kinase: nagK (GBC03_19610), GBC03_27835.
  UDP-glucose <=> UDP-alpha-D-galactose (R00291, EC 5.1.3.2). Catalysed by UDP-glucose 4-epimerase: galE (GBC03_21825).
  D-Glucosamine 6-phosphate => D-Fructose 6-phosphate. D-Glucosamine 6-phosphate + H2O <=> D-Fructose 6-phosphate + Ammonia (R00765, EC 3.5.99.6). Catalysed by glucosamine-6-phosphate deaminase: nagB (GBC03_22580).
  UDP-N-acetyl-alpha-D-glucosamine <=> UDP-N-acetyl-D-mannosamine (R00420, EC 5.1.3.14). Catalysed by UDP-N-acetylglucosamine 2-epimerase (non-hydrolysing): GBC03_04780.
  Chitin => N-Acetyl-D-glucosamine. Chitin + H2O <=> N-Acetyl-D-glucosamine + Chitin (R01206, EC 3.2.1.14). Catalysed by chitinase: GBC03_18970.
  N-Acetyl-D-mannosamine => N-Acetyl-D-mannosamine 6-phosphate. ATP + N-Acetyl-D-mannosamine <=> ADP + N-Acetyl-D-mannosamine 6-phosphate (R02705, EC 2.7.1.60). Catalysed by N-acylmannosamine kinase: GBC03_28305.
  N-Acetyl-D-mannosamine 6-phosphate <=> N-Acetyl-D-glucosamine 6-phosphate. N-Acetyl-D-glucosamine 6-phosphate <=> N-Acetyl-D-mannosamine 6-phosphate (R02087, EC 5.1.3.9). Catalysed by N-acylglucosamine-6-phosphate 2-epimerase: GBC03_28310.
  N-Acetyl-D-glucosamine 6-phosphate => D-Glucosamine 6-phosphate. N-Acetyl-D-glucosamine 6-phosphate + H2O <=> D-Glucosamine 6-phosphate + Acetate (R02059, EC 3.5.1.25). Catalysed by N-acetylglucosamine-6-phosphate deacetylase: nagA (GBC03_22585).
  N-Acetyl-D-glucosamine => N-Acetyl-D-glucosamine 6-phosphate. Protein N(pi)-phospho-L-histidine + N-Acetyl-D-glucosamine <=> Protein histidine + N-Acetyl-D-glucosamine 6-phosphate (R05199, EC 2.7.1.193). Catalysed by sugar PTS system EIIA component: GBC03_11885; N-acetylglucosamine PTS system EIICBA or EIICB component: GBC03_22575.
  Chitin => Chitobiose. Chitin + H2O <=> Chitobiose + Chitin (R02334, EC 3.2.1.14). Catalysed by chitinase: GBC03_18970.
  Chitobiose => N-Acetyl-D-glucosamine. Chitobiose + H2O <=> 2 N-Acetyl-D-glucosamine (R00022, EC 3.2.1.52). Catalysed by beta-N-acetylhexosaminidase: nagZ (GBC03_19675).
  N-Acetylmuramic acid 6-phosphate <=> N-Acetyl-D-glucosamine 6-phosphate. (R)-Lactate + N-Acetyl-D-glucosamine 6-phosphate <=> N-Acetylmuramic acid 6-phosphate + H2O (R08555, EC 4.2.1.126). Catalysed by N-acetylmuramic acid 6-phosphate etherase: murQ (GBC03_11225).
  N-Acetylmuramate => N-Acetylmuramic acid 6-phosphate. N-Acetylmuramate + Protein N(pi)-phospho-L-histidine <=> N-Acetylmuramic acid 6-phosphate + Protein histidine (R08559, EC 2.7.1.192). Catalysed by sugar PTS system EIIA component: GBC03_11885.
  alpha-D-Glucose 6-phosphate <=> beta-D-Fructose 6-phosphate (R02740, EC 5.3.1.9). Catalysed by glucose-6-phosphate isomerase: GBC03_06460; glucose-6-phosphate isomerase, archaeal: GBC03_25720, GBC03_25725.
  alpha-D-Glucose 6-phosphate <=> D-Fructose 6-phosphate (R13199, EC 5.3.1.9). Catalysed by glucose-6-phosphate isomerase: GBC03_06460; glucose-6-phosphate isomerase, archaeal: GBC03_25720, GBC03_25725.
  D-Glucose 1-phosphate <=> ADP-glucose. ATP + D-Glucose 1-phosphate <=> Diphosphate + ADP-glucose (R00948, EC 2.7.7.27). Catalysed by glucose-1-phosphate adenylyltransferase: glgC (GBC03_02810).
  D-Glucose 1-phosphate => dTDP-glucose. dTTP + D-Glucose 1-phosphate <=> Diphosphate + dTDP-glucose (R02328, EC 2.7.7.24). Catalysed by glucose-1-phosphate thymidylyltransferase: rfbA (GBC03_04795).
  1,4-beta-D-Xylan => D-Xylose. D-Xylose + 1,4-beta-D-Xylan <=> 1,4-beta-D-Xylan + H2O (R01433, EC 3.2.1.37). Catalysed by xylan 1,4-beta-xylosidase: GBC03_08105, GBC03_24370.
  D-Mannose => D-Mannose 6-phosphate. Protein N(pi)-phospho-L-histidine + D-Mannose <=> Protein histidine + D-Mannose 6-phosphate (R02630, EC 2.7.1.191). Catalysed by mannose PTS system EIIA component: GBC03_25700; mannose PTS system EIIAB component: manX (GBC03_15680), GBC03_24405; mannose PTS system EIIC component: GBC03_15675, GBC03_24415, GBC03_25710; mannose PTS system EIID component: manZ (GBC03_15670), GBC03_24410.
  D-Fructose => D-Fructose 6-phosphate. ATP + D-Fructose <=> ADP + D-Fructose 6-phosphate (R00760, EC 2.7.1.4). Catalysed by fructokinase: GBC03_07585, GBC03_24035.
  D-Glucose => alpha-D-Glucose 6-phosphate. Protein N(pi)-phospho-L-histidine + D-Glucose <=> Protein histidine + alpha-D-Glucose 6-phosphate (R02738, EC 2.7.1.199). Catalysed by sugar PTS system EIIA component: GBC03_11885; glucose PTS system EIICB or EIICBA component: ptsG (GBC03_19705); maltose/glucose PTS system EIICB component: malX (GBC03_18010), GBC03_18890; glucose PTS system EIICBA or EIICB component: GBC03_23320.
  N-Acetyl-D-galactosamine => N-Acetyl-D-galactosamine 6-phosphate. N-Acetyl-D-galactosamine + Protein N(pi)-phospho-L-histidine <=> N-Acetyl-D-galactosamine 6-phosphate + Protein histidine (R08366, EC 2.7.1.-). Catalysed by N-acetylgalactosamine PTS system EIIA component: GBC03_27870; N-acetylgalactosamine PTS system EIIB component: agaV (GBC03_27855); N-acetylgalactosamine PTS system EIIC component: GBC03_27860; N-acetylgalactosamine PTS system EIID component: GBC03_27865.
  N-Acetyl-D-galactosamine 6-phosphate => D-Galactosamine 6-phosphate. N-Acetyl-D-galactosamine 6-phosphate + H2O <=> D-Galactosamine 6-phosphate + Acetate (R05168, EC 3.5.1.-). Catalysed by N-acetylgalactosamine-6-phosphate deacetylase: nagA (GBC03_27875).
  D-Galactosamine => D-Galactosamine 6-phosphate. D-Galactosamine + Protein N(pi)-phospho-L-histidine <=> D-Galactosamine 6-phosphate + Protein histidine (R08367, EC 2.7.1.-). Catalysed by N-acetylgalactosamine PTS system EIIA component: GBC03_27870; galactosamine PTS system EIIB component: agaB (GBC03_27890); galactosamine PTS system EIIC component: agaC (GBC03_27895); galactosamine PTS system EIID component: agaD (GBC03_27900).

Modules complete in this genome
  UDP-Glc biosynthesis, Glc => UDP-Glc (M00549)
  UDP-Gal biosynthesis, Gal => UDP-Gal (M00554)
  UDP-GlcNAc biosynthesis, prokaryotes, Fru-6P => UDP-GlcNAc (M00909)
  UDP-MurNAc biosynthesis, Fru-6P => UDP-MurNAc (M00995)
  GDP-Man biosynthesis, Fru-6P => GDP-Man (M01000)
